Taurine and hypotaurine metabolism - Clostridium tetani 12124569
KEGG pathway ctet00430
Organism: Clostridium tetani 12124569 (Prokaryotes > Bacteria > Clostridia > Clostridium)
The steps and any description are KEGG's general ones. This genome's genes are matched to them by orthology.
Class: Metabolism > Metabolism of other amino acids

Phosphate acetyltransferase-acetate kinase pathway, acetyl-CoA => acetate (module M00579, complete in this genome):
1) Acetyl-CoA <=> Acetyl phosphate. Acetyl-CoA + Orthophosphate <=> CoA + Acetyl phosphate (R00230, EC 2.3.1.8). Catalysed by phosphate acetyltransferase: eutD (BN906_01328); putative phosphotransacetylase: BN906_02357.
2) Acetyl phosphate <=> Acetate. ATP + Acetate <=> ADP + Acetyl phosphate (R00315, EC 2.7.2.1). Catalysed by acetate kinase: BN906_01329.

Further reactions:
- L-Glutamate => 2-Oxoglutarate. L-Glutamate + NAD+ + H2O <=> 2-Oxoglutarate + Ammonia + NADH + H+ (R00243, EC 1.4.1.2). Catalysed by glutamate dehydrogenase: BN906_01395.
- L-Alanine <=> Pyruvate. L-Alanine + NAD+ + H2O <=> Pyruvate + Ammonia + NADH + H+ (R00396, EC 1.4.1.1). Catalysed by alanine dehydrogenase: BN906_00940.

Modules complete in this genome:
- Phosphate acetyltransferase-acetate kinase pathway, acetyl-CoA => acetate (M00579)
